Receptor: MLNR
Organism: Pan troglodytes

Ligands in cell-cell communication lists:
MLN: listed by ConnectomeDB2025; inferred from the human pair; PMID 10381885, 11259768, 11461914, 11781320, 12054506, 15677347, 16531413